A KEGG organism pathway
Organism: Streptomyces buecherae (Prokaryotes > Bacteria > Actinomycetota > Streptomyces)
Projected from a reference pathway through KEGG orthologs, so not all of it need apply to this organism.

## Reactions
- Adipate semialdehyde => Adipate. Adipate semialdehyde + NADP+ + H2O <=> Adipate + NADPH + H+ (R05099, EC 1.2.1.4). Catalysed by NADP-dependent aldehyde dehydrogenase: H7H31_27955.
- 5-Carboxy-2-pentenoyl-CoA => (3S)-3-Hydroxyadipyl-CoA. 5-Carboxy-2-pentenoyl-CoA + H2O <=> (3S)-3-Hydroxyadipyl-CoA (R06942, EC 4.2.1.17). Catalysed by enoyl-CoA hydratase: H7H31_08700; 3-hydroxyacyl-CoA dehydrogenase / enoyl-CoA hydratase / 3-hydroxybutyryl-CoA epimerase: H7H31_29925.
- (3S)-3-Hydroxyadipyl-CoA => 3-Oxoadipyl-CoA. (3S)-3-Hydroxyadipyl-CoA + NAD+ <=> 3-Oxoadipyl-CoA + NADH + H+ (R06941, EC 1.1.1.35). Catalysed by 3-hydroxyacyl-CoA dehydrogenase / enoyl-CoA hydratase / 3-hydroxybutyryl-CoA epimerase: H7H31_29925.

Name of this pathway: Caprolactam degradation - Streptomyces buecherae
KEGG pathway sby00930
Class: Metabolism > Xenobiotics biodegradation and metabolism
